Organism: Canis lupus familiaris

Receptors in cell-cell communication lists:
- LRP2: listed by ConnectomeDB2025; inferred from the human pair; PMID 17462596

Ligand: LOC607874